Molybdopterin biosynthesis in Haloterrigena turkmenica DSM 5511

Class: Cofactor biosynthesis. Proteins placed by automatic annotation (unreviewed entries).

Member: GTP 3',8-cyclase (EC 4.1.99.22). Genes: moaA (Htur_2557, D2RW05)
  GTP + AH2 + S-adenosyl-L-methionine = (8S)-3',8-cyclo-7,8-dihydroguanosine 5'-triphosphate + 5'-deoxyadenosine + L-methionine + A + H(+) [RHEA:49576]
Member: cyclic pyranopterin monophosphate synthase (EC 4.6.1.17). Genes: moaC (Htur_2451, D2RVC8)
  (8S)-3',8-cyclo-7,8-dihydroguanosine 5'-triphosphate = cyclic pyranopterin phosphate + diphosphate [RHEA:49580]
Other members. Genes: Htur_3099 (D2RYZ6), Htur_3237 (D2RZR2)
